Organism: Salimicrobium jeotgali. Proteins placed by automatic annotation (unreviewed entries).

Sub-pathway: D-fructose 6-phosphate from D-ribulose 5-phosphate and formaldehyde
Step 1 of 2: 3-hexulose-6-phosphate synthase (EC 4.1.2.43). Genes: MJ3_02782 (K2GPK7)
  D-ribulose 5-phosphate + formaldehyde = D-arabino-hex-3-ulose 6-phosphate [RHEA:25201]

Pathway: formaldehyde assimilation via RuMP pathway (one-carbon metabolism) in Salimicrobium jeotgali.
